Pathway: Biosynthesis of unsaturated fatty acids - Ralstonia pickettii DTP0602
KEGG pathway rpj01040
Organism: Ralstonia pickettii DTP0602 (Prokaryotes > Bacteria > Betaproteobacteria > Ralstonia)
Genes are placed on KEGG's reference pathway by orthology. The organism may not use every step.
Class: Metabolism > Lipid metabolism

[Reactions]
* Palmitoyl-CoA => Hexadecanoic acid. Palmitoyl-CoA + H2O <=> CoA + Hexadecanoic acid (R01274, EC 3.1.2.2, 3.1.2.-). Catalysed by acyl-CoA thioesterase I: N234_07485; acyl-CoA thioesterase: N234_02255.
* Stearoyl-CoA => Oleoyl-CoA. Stearoyl-CoA + 2 Ferrocytochrome b5 + Oxygen + 2 H+ <=> Oleoyl-CoA + 2 Ferricytochrome b5 + 2 H2O (R02222, EC 1.14.19.1). Catalysed by stearoyl-CoA desaturase (Delta-9 desaturase): N234_17345.
* Palmitoyl-CoA => Palmitoleoyl-CoA. Palmitoyl-CoA + 2 Ferrocytochrome b5 + Oxygen + 2 H+ <=> Palmitoleoyl-CoA + 2 Ferricytochrome b5 + 2 H2O (R12173, EC 1.14.19.1). Catalysed by stearoyl-CoA desaturase (Delta-9 desaturase): N234_17345.
